Organism: Chenopodium quinoa
Source: MapMan bin assignment (PLAZA 5.0)

Genes assigned to this bin (1):
- LOC110735058 (UDP-glycosyltransferase 708C2-like)

MapMan bin: Protein modification > glycosylation > C-linked glycosylation > C-glucosyltransferase (CGT)
Identifier: 18.1.3.1
Parent bin: Protein modification > glycosylation > C-linked glycosylation
